Organism: Paragemmobacter aquarius. Proteins placed by automatic annotation (unreviewed entries).

Sub-pathway: L-threonine from L-aspartate
Step 1 of 5: aspartate kinase (EC 2.7.2.4). Genes: HYN69_11510 (A0A2S0UMJ5)
  L-aspartate + ATP = 4-phospho-L-aspartate + ADP [RHEA:23776]
Step 2 of 5: aspartate-semialdehyde dehydrogenase (EC 1.2.1.11). Genes: asd (HYN69_00940, A0A2S0UHH1)
  L-aspartate 4-semialdehyde + phosphate + NADP(+) = 4-phospho-L-aspartate + NADPH + H(+) [RHEA:24284]
Step 5 of 5: threonine synthase (EC 4.2.3.1). Genes: HYN69_06485 (A0A2S0UR04)
  O-phospho-L-homoserine + H2O = L-threonine + phosphate [RHEA:10840]

Not placed at a step:
Other members. Genes: HYN69_03605 (A0A2S0UR11)

Pathway: L-threonine biosynthesis (amino-acid biosynthesis) in Paragemmobacter aquarius.
